Pathway: Galactose metabolism - Arthrobacter jiangjiafuii
KEGG pathway ajg00052
Organism: Arthrobacter jiangjiafuii (Prokaryotes > Bacteria > Actinomycetota > Arthrobacter)
The steps and any description are KEGG's general ones. This genome's genes are matched to them by orthology.
Class: Metabolism > Carbohydrate metabolism

Galactose degradation, Leloir pathway, galactose => alpha-D-glucose-1P (module M00632, complete in this genome):
1) D-Galactose <=> alpha-D-Galactose (R10619, EC 5.1.3.3). Catalysed by aldose 1-epimerase: KKR91_04670.
2) alpha-D-Galactose => alpha-D-Galactose 1-phosphate. ATP + alpha-D-Galactose <=> ADP + alpha-D-Galactose 1-phosphate (R01092, EC 2.7.1.6). Catalysed by galactokinase: galK (KKR91_15820).
3) alpha-D-Galactose 1-phosphate + UDP-glucose <=> UDP-alpha-D-galactose + D-Glucose 1-phosphate. UDP-glucose + alpha-D-Galactose 1-phosphate <=> D-Glucose 1-phosphate + UDP-alpha-D-galactose (R00955, EC 2.7.7.12). Catalysed by UDPglucose--hexose-1-phosphate uridylyltransferase: galT (KKR91_15815).
4) UDP-alpha-D-galactose <=> UDP-glucose. UDP-glucose <=> UDP-alpha-D-galactose (R00291, EC 5.1.3.2). Catalysed by UDP-glucose 4-epimerase: KKR91_10045, galE (KKR91_12915).

Further reactions:
* UDP-alpha-D-galactose <=> UDP-alpha-D-galactofuranose (R00505, EC 5.4.99.9). Catalysed by UDP-galactopyranose mutase: glf (KKR91_12410).
* D-Tagatose 6-phosphate <=> D-Tagatose 1,6-bisphosphate. D-Tagatose 6-phosphate + ATP <=> D-Tagatose 1,6-bisphosphate + ADP (R03236, EC 2.7.1.11). Catalysed by ATP-dependent phosphofructokinase / diphosphate-dependent phosphofructokinase: KKR91_13645.
* D-Tagatose 1,6-bisphosphate <=> Glycerone phosphate + D-Glyceraldehyde 3-phosphate (R01069, EC 4.1.2.40). Catalysed by tagatose 1,6-diphosphate aldolase GatY/KbaY: KKR91_10380.
* alpha-D-Glucose <=> alpha-D-Glucose 6-phosphate. ATP + alpha-D-Glucose <=> ADP + alpha-D-Glucose 6-phosphate (R01786, EC 2.7.1.2). Catalysed by glucokinase: KKR91_03370, KKR91_06455.
* Sucrose => D-Glucose + D-Fructose. Sucrose + H2O <=> D-Fructose + D-Glucose (R00801, EC 3.2.1.10, 3.2.1.20). Catalysed by oligo-1,6-glucosidase: KKR91_08765, KKR91_12240; alpha-glucosidase: KKR91_02500.
* D-Glucose 1-phosphate <=> UDP-glucose. UTP + D-Glucose 1-phosphate <=> Diphosphate + UDP-glucose (R00289, EC 2.7.7.9). Catalysed by UTP--glucose-1-phosphate uridylyltransferase: galU (KKR91_13125).
* D-Glucose 1-phosphate <=> alpha-D-Glucose 6-phosphate (R00959, EC 5.4.2.2). Catalysed by phosphoglucomutase: pgm (KKR91_00360).

Modules complete in this genome:
* Galactose degradation, Leloir pathway, galactose => alpha-D-glucose-1P (M00632)
* UDP-Gal biosynthesis, Gal => UDP-Gal (M00554)
* UDP-Galf biosynthesis, UDP-Glc => UDP-Galf (M01004)
